D-myo-inositol (1,3,4)-trisphosphate biosynthesis

Organism: Zea mays Ky21
Source: MaizeGDB_E2P2_Ky21 E2P2 pathway table (computationally predicted pathway/genome database)

Steps:
1. D-myo-inositol (1,4,5)-trisphosphate + ATP => H+ + D-myo-inositol (1,3,4,5)-tetrakisphosphate + ADP (EC 2.7.1.127; 2.7.1.127-RXN)
   no enzyme is linked to this step in the database
   follows step 2
2. D-myo-inositol (1,3,4,5)-tetrakisphosphate + H2O => D-myo-inositol (1,4,5)-trisphosphate + phosphate (EC 3.1.3.62; 3.1.3.62-RXN)
   enzyme: multiple inositol-polyphosphate phosphatase, encoded by Zm00031ab064800
3. D-myo-inositol (1,3,4,5)-tetrakisphosphate + H2O => D-myo-inositol (1,3,4)-trisphosphate + phosphate (EC 3.1.3.56; RXN-8730)
   enzyme: inositol-polyphosphate 5-phosphatase, encoded by Zm00031ab106370, Zm00031ab302430, Zm00031ab305330, Zm00031ab319150, Zm00031ab330740
   follows step 1

Genes (6): Zm00031ab064800, Zm00031ab106370, Zm00031ab302430, Zm00031ab305330, Zm00031ab319150, Zm00031ab330740

Identifier: PWY-6364
Pathway class: Cyclitol Biosynthesis
Linked pathways: D-myo-inositol (1,4,5)-trisphosphate -> D-myo-inositol (1,4,5)-trisphosphate biosynthesis
Evidence in the reference record: computational

Summary (from the reference record of this pathway):
D-myo-inositol (1,4,5)-trisphosphate is a secondary messenger molecule used in signal transduction and lipid signaling in eukaryotic cells. It mediates the biological response of a large number of hormones and neurotransmitters in target cells by regulating calcium release from intracellular stores. D-myo-inositol (1,4,5)-trisphosphate is synthesized by hydrolysis of phosphatidylinositol 4,5-bisphosphate (PIP2), a phospholipid that is located in the plasma membrane, by the action of phospholipase C, as described in D-myo-inositol (1,4,5)-trisphosphate biosynthesis. Once formed, the levels of D-myo-inositol (1,4,5)-trisphosphate are tightly regulated by two mechanisms. In the first mechanism the compound is dephosphorylated to D-myo-inositol (1,4)-bisphosphate [PMID 6285891, 6095097], initiating a pathway that recycles the inositol moiety to the plasma membrane as posphatidylinositols (see D-myo-inositol (1,4,5)-trisphosphate degradation). In the second mechanism, which is described here, D-myo-inositol (1,4,5)-trisphosphate is phosphorylated by inositol 1,4,5-trisphosphate 3-kinase to D-myo-inositol (1,3,4,5)-tetrakisphosphate. This compound has been suggested to have roles in controlling calcium homeostasis, transferring calcium between intracellular stores, and/or regulating calcium entry across the plasma membrane [PMID 1659392]. It may also play a role in regulating cross-talk between the calcium and other signaling pathways. A D-myo-inositol (1,3,4,5)-tetrakisphosphate-binding protein has been identified that can stimulate the GTPase activity of the ras and rap small GTP binding proteins [PMID 7637787, 9038348]. In fungi and in plants D-myo-inositol (1,3,4,5)-tetrakisphosphate is phosphorylated further to D-myo-inositol 1,3,4,5,6-pentakisphosphate and eventually 1D-myo-inositol 1,2,3,4,5,6-hexakisphosphate [PMID 2550825, 2548474], as described in 1D-myo-inositol hexakisphosphate biosynthesis I (from Ins(1,4,5)P3). However, in mammals D-myo-inositol (1,3,4,5)-tetrakisphosphate is cleaved to D-myo-inositol (1,3,4)-trisphosphate [PMID 3010126], and synthesis of 1D-myo-inositol 1,2,3,4,5,6-hexakisphosphate proceeds from there, as described in 1D-myo-inositol hexakisphosphate biosynthesis II (mammalian). D-myo-inositol (1,3,4)-trisphosphate also acts as a link between the degree and duration of receptor-dependent phospholipase C activation (expressed as levels of D-myo-inositol (1,4,5)-trisphosphate and thus D-myo-inositol (1,3,4)-trisphosphate) and the generation of other second messenger compounds such as D-myo-inositol (1,4,5,6)-tetrakisphosphate and D-myo-inositol (3,4,5,6)-tetrakisphosphate (see D-myo-inositol (1,4,5,6)-tetrakisphosphate biosynthesis and D-myo-inositol (3,4,5,6)-tetrakisphosphate biosynthesis).
